A KEGG organism pathway
Organism: Streptomyces chartreusis (Prokaryotes > Bacteria > Actinomycetota > Streptomyces)
The steps and any description are KEGG's general ones. This genome's genes are matched to them by orthology.

## Reaction sequence 1
1. Chorismate => 3-[(1-Carboxyvinyl)oxy]benzoate. Chorismate <=> 3-[(1-Carboxyvinyl)oxy]benzoate + H2O (R10666, EC 4.2.1.151). Catalysed by chorismate dehydratase: CP983_18130.
2. 3-[(1-Carboxyvinyl)oxy]benzoate => 6-Amino-6-deoxyfutalosine. S-Adenosyl-L-methionine + 3-[(1-Carboxyvinyl)oxy]benzoate + H2O <=> 6-Amino-6-deoxyfutalosine + L-Methionine + HCO3- (R10667, EC 2.5.1.120). Catalysed by aminodeoxyfutalosine synthase: mqnE (CP983_18235).
3. 6-Amino-6-deoxyfutalosine => Futalosine. 6-Amino-6-deoxyfutalosine + H2O <=> Futalosine + Ammonia (R10695, EC 3.5.4.40). Catalysed by aminodeoxyfutalosine deaminase: CP983_12395.
4. Futalosine => Dehypoxanthine futalosine. Futalosine + H2O <=> Dehypoxanthine futalosine + Hypoxanthine (R08587, EC 3.2.2.26). Catalysed by futalosine hydrolase: CP983_23700.
5. Dehypoxanthine futalosine => Cyclic dehypoxanthine futalosine. Dehypoxanthine futalosine + S-Adenosyl-L-methionine <=> Cyclic dehypoxanthine futalosine + 5'-Deoxyadenosine + L-Methionine (R08588, EC 1.21.98.1). Catalysed by cyclic dehypoxanthinyl futalosine synthase: mqnC (CP983_18115).
6. Cyclic dehypoxanthine futalosine => 1,4-Dihydroxy-6-naphthoate. Cyclic dehypoxanthine futalosine <=> 1,4-Dihydroxy-6-naphthoate + Glycerone (R08589, EC 4.1.99.29). Catalysed by 5,8-dihydroxy-2-naphthoate synthase: CP983_23695.

## Further reactions
* (1R,6R)-6-Hydroxy-2-succinylcyclohexa-2,4-diene-1-carboxylate => 2-Succinylbenzoate. 2-Succinylbenzoate + H2O <=> (1R,6R)-6-Hydroxy-2-succinylcyclohexa-2,4-diene-1-carboxylate (R04031, EC 4.2.1.113). Catalysed by o-succinylbenzoate synthase: menC (CP983_26605).
* 1,4-Dihydroxy-2-naphthoyl-CoA => 1,4-Dihydroxy-2-naphthoate. 1,4-Dihydroxy-2-naphthoyl-CoA + H2O <=> 1,4-Dihydroxy-2-naphthoate + CoA (R07262, EC 3.1.2.28). Catalysed by 1,4-dihydroxy-2-naphthoyl-CoA hydrolase: CP983_00210.
* 4-Hydroxybenzoate + all-trans-Polyprenyl diphosphate => 4-Hydroxy-3-polyprenylbenzoate. all-trans-Polyprenyl diphosphate + 4-Hydroxybenzoate <=> 4-Hydroxy-3-polyprenylbenzoate + Diphosphate (R05000, EC 2.5.1.39). Catalysed by 4-hydroxybenzoate polyprenyltransferase: CP983_18255.
* 2-Methoxy-6-all-trans-polyprenyl-1,4-benzoquinol => 5-Methoxy-2-methyl-3-(all-trans-polyprenyl)benzene-1,4-diol. S-Adenosyl-L-methionine + 2-Methoxy-6-all-trans-polyprenyl-1,4-benzoquinol <=> S-Adenosyl-L-homocysteine + 5-Methoxy-2-methyl-3-(all-trans-polyprenyl)benzene-1,4-diol (R09737, EC 2.1.1.201). Catalysed by demethylmenaquinone methyltransferase / 2-methoxy-6-polyprenyl-1,4-benzoquinol methylase: CP983_18085.
* Demethylmenaquinol => Menaquinol. Demethylmenaquinol + S-Adenosyl-L-methionine <=> Menaquinol + S-Adenosyl-L-homocysteine (R09736, EC 2.1.1.163). Catalysed by demethylmenaquinone methyltransferase / 2-methoxy-6-polyprenyl-1,4-benzoquinol methylase: CP983_18085.
* 4-Hydroxy-3-polyprenylbenzoate => 2-Polyprenylphenol. 2-Polyprenylphenol + CO2 <=> 4-Hydroxy-3-polyprenylbenzoate (R04985, EC 4.1.1.98). Catalysed by 4-hydroxy-3-polyprenylbenzoate decarboxylase: CP983_18260; flavin prenyltransferase: CP983_18245.
* Phylloquinone => Phylloquinol. Phylloquinone + NADH + H+ <=> Phylloquinol + NAD+ (R03816, EC 1.6.5.2). Catalysed by NAD(P)H dehydrogenase (quinone): CP983_12705; NAD(P)H dehydrogenase (quinone): CP983_00660, CP983_17895.
* Menaquinone => Menaquinol. Menaquinone + H+ + NADH <=> Menaquinol + NAD+ (R02964, EC 1.6.5.2). Catalysed by NAD(P)H dehydrogenase (quinone): CP983_12705; NAD(P)H dehydrogenase (quinone): CP983_00660, CP983_17895.
* 3-(4-Hydroxyphenyl)pyruvate => Homogentisate. 3-(4-Hydroxyphenyl)pyruvate + Oxygen <=> Homogentisate + CO2 (R02521, EC 1.13.11.27). Catalysed by 4-hydroxyphenylpyruvate dioxygenase: hppD (CP983_26650).
* 2-Polyprenyl-6-methoxy-1,4-benzoquinone + S-Adenosyl-L-methionine <=> 2-Polyprenyl-3-methyl-6-methoxy-1,4-benzoquinone + S-Adenosyl-L-homocysteine (R08774). Catalysed by demethylmenaquinone methyltransferase / 2-methoxy-6-polyprenyl-1,4-benzoquinol methylase: CP983_18085.

## Compounds on the reference map, across all species
L-Tyrosine; 4-Hydroxybenzoate; p-Coumaroyl-CoA; Chorismate; Geranyl diphosphate; Geranylgeranyl diphosphate; Ubiquinol; trans-Cinnamate; Homogentisate; 4-Coumarate; Menaquinone; Isochorismate; 3-(4-Hydroxyphenyl)pyruvate; Phylloquinone; alpha-Tocopherol; gamma-Tocopherol; 2-Succinylbenzoate; 4-Hydroxybenzoyl-CoA; 2-Succinylbenzoyl-CoA; Phylloquinol; 1,4-Dihydroxy-2-naphthoate; (R)-3-(4-Hydroxyphenyl)lactate; 4-(beta-D-Glucosyloxy)benzoate; all-trans-Nonaprenyl diphosphate; Phytyl diphosphate; 2-Polyprenylphenol; (1R,6R)-6-Hydroxy-2-succinylcyclohexa-2,4-diene-1-carboxylate; Menaquinol; all-trans-Polyprenyl diphosphate; 4-Hydroxy-3-polyprenylbenzoate; Vitamin K1 epoxide; Spirodilactone; Geranylhydroquinone; 2-Phytyl-1,4-naphthoquinone; delta-Tocopherol; beta-Tocopherol; alpha-Tocotrienol; beta-Tocotrienol; gamma-Tocotrienol; delta-Tocotrienol; 1,4-Dihydroxy-2-naphthoyl-CoA; 2-Methyl-6-phytylquinol; 2,3-Dimethyl-5-phytylquinol; 2-Succinyl-5-enolpyruvyl-6-hydroxy-3-cyclohexene-1-carboxylate; Plastoquinol-9; Futalosine; Dehypoxanthine futalosine; Cyclic dehypoxanthine futalosine; 1,4-Dihydroxy-6-naphthoate; Shikonin; 2-Polyprenyl-6-hydroxyphenol; 2-Polyprenyl-6-methoxyphenol; 3,4-Dihydroxy-5-polyprenylbenzoate; 3-Methoxy-4-hydroxy-5-polyprenylbenzoate; 2-Methyl-6-solanyl-1,4-benzoquinol; Geranyl-hydroxybenzoate; 3''-Hydroxy-geranylhydroquinone; Deoxyshikonin; Dihydroechinofuran; Dihydroshikonofuran; Demethylmenaquinol; 2-Methoxy-6-all-trans-polyprenyl-1,4-benzoquinol; 5-Methoxy-2-methyl-3-(all-trans-polyprenyl)benzene-1,4-diol; 2,3-Epoxymenaquinone; 6-Geranylgeranyl-2-methylbenzene-1,4-diol; 6-Geranylgeranyl-2,3-dimethylbenzene-1,4-diol; 3-[(1-Carboxyvinyl)oxy]benzoate; 6-Amino-6-deoxyfutalosine; Demethylphylloquinol; 3-Demethylubiquinol; 2-Carboxy-1,4-naphthoquinone

This pathway is Ubiquinone and other terpenoid-quinone biosynthesis - Streptomyces chartreusis.
KEGG pathway scha00130
Class: Metabolism > Metabolism of cofactors and vitamins

Ubiquinone (UQ), also called coenzyme Q, and plastoquinone (PQ) are electron carriers in oxidative phosphorylation and photosynthesis, respectively. The quinoid nucleus of ubiquinone is derived from the shikimate pathway; 4-hydroxybenzoate is directly formed from chorismate in bacteria, while it can be formed from either chorismate or tyrosine in yeast. The following biosynthesis of terpenoid moiety involves reactions of prenylation, decarboxylation, and three hydroxylations alternating with three methylations. The order of these reactions are somewhat different between bacteria and yeast. Phylloquinone (vitamin K1), menaquinone (vitamin K2), and tocopherol (vitamin E) are fat-soluble vitamins. Phylloquinone is a compound present in all photosynthetic plants serving as a cofactor for photosystem I-mediated electron transport. Menaquinone is an obligatory component of the electron-transfer pathway in bacteria.

## Modules complete in this genome
* Menaquinone biosynthesis, futalosine pathway (M00930)

## Related pathways
* Oxidative phosphorylation; Phenylalanine, tyrosine and tryptophan biosynthesis; Terpenoid backbone biosynthesis
